Organism: Punctularia strigosozonata HHB-11173 SS5. Proteins placed by automatic annotation (unreviewed entries).

Other members. Genes: PUNSTDRAFT_146704 (R7S127)

Pathway: protein ubiquitination (protein modification) in Punctularia strigosozonata HHB-11173 SS5.
